One subsystem of EMBL GEMs Zimmermannella alba NBRC 15616, a genome-scale metabolic model of Zimmermannella alba NBRC 15616: 19 reactions and 20 genes.
The model file names no subsystems; reactions are grouped by the subsystem or pathway that their identifiers have in BiGG, VMH, KEGG or MetaCyc, so a group may be only a fragment of its pathway.

1. 3-deoxy-D-arabino-heptulosonate 7-phosphate synthetase, EC 2.5.1.54
   D-Erythrose 4-phosphate + H2O + Phosphoenolpyruvate -> 2-Dehydro-3-deoxy-D-arabino-heptonate 7-phosphate + Phosphate  (cytosol)
   Genes: WP_066080675.1

2. 3-dehydroquinate synthase, EC 4.2.3.4
   2-Dehydro-3-deoxy-D-arabino-heptonate 7-phosphate -> 3-Dehydroquinate + Phosphate  (cytosol)
   Genes: WP_066079011.1

3. 3-dehydroquinate dehydratase, irreversible, EC 4.2.1.10
   3-Dehydroquinate -> 3-Dehydroshikimate + H2O  (cytosol)
   Genes: WP_066079014.1

4. Shikimate dehydrogenase, EC 1.1.1.282
   3-Dehydroshikimate + H+ + NADPH <-> NADP+ + Shikimate  (cytosol)
   Genes: WP_066079005.1

5. Shikimate kinase, EC 2.7.1.71
   ATP + Shikimate -> ADP + H+ + Shikimate 5-phosphate  (cytosol)
   Genes: WP_083522976.1

6. 3-phosphoshikimate 1-carboxyvinyltransferase, EC 2.5.1.19
   Phosphoenolpyruvate + Shikimate 5-phosphate <-> 5-O-(1-Carboxyvinyl)-3-phosphoshikimate + Phosphate  (cytosol)
   Genes: WP_066078471.1 or WP_066080601.1

7. Chorismate synthase, EC 4.2.3.5
   5-O-(1-Carboxyvinyl)-3-phosphoshikimate -> Chorismate + Phosphate  (cytosol)
   Genes: WP_066079008.1

8. Anthranilate synthase, EC 4.1.3.27
   Chorismate + L-Glutamine -> Anthranilate + L-Glutamate + H+ + Pyruvate  (cytosol)
   Genes: WP_083523016.1

9. Anthranilate phosphoribosyltransferase, EC 2.4.2.18
   Anthranilate + 5-Phospho-alpha-D-ribose 1-diphosphate -> Diphosphate + N-(5-Phospho-D-ribosyl)anthranilate  (cytosol)
   Genes: WP_066080787.1

10. Phosphoribosylanthranilate isomerase (irreversible), EC 5.3.1.24
   N-(5-Phospho-D-ribosyl)anthranilate -> 1-(2-Carboxyphenylamino)-1-deoxy-D-ribulose 5-phosphate  (cytosol)
   Genes: WP_066081463.1

11. Indole-3-glycerol-phosphate synthase, EC 4.1.1.48
   1-(2-Carboxyphenylamino)-1-deoxy-D-ribulose 5-phosphate + H+ -> C'-(3-Indolyl)-glycerol 3-phosphate + CO2 + H2O  (cytosol)
   Genes: WP_066079067.1

12. Tryptophan synthase (indoleglycerol phosphate), EC 4.2.1.20
   C'-(3-Indolyl)-glycerol 3-phosphate + L-Serine -> Glyceraldehyde 3-phosphate + H2O + L-Tryptophan  (cytosol)
   Genes: WP_066080624.1 or (WP_066079070.1 and WP_066079072.1)

13. Tryptophan synthase (indoleglycerol phosphate), EC 4.2.1.20
   C'-(3-Indolyl)-glycerol 3-phosphate -> Glyceraldehyde 3-phosphate + Indole  (cytosol)
   Genes: WP_066079070.1 and WP_066079072.1

14. Tryptophan synthase (indole), EC 4.2.1.20
   Indole + L-Serine -> H2O + L-Tryptophan  (cytosol)
   Genes: WP_066080624.1 or (WP_066079070.1 and WP_066079072.1)

15. Phenylalanine transaminase, EC 2.6.1.9
   2-Oxoglutarate + L-Phenylalanine <-> L-Glutamate + Phenylpyruvate  (cytosol)
   Genes: WP_066078227.1 or WP_066080127.1 or WP_066081870.1

16. Tyrosine transaminase, EC 2.6.1.1, 2.6.1.5, 2.6.1.57
   2-Oxoglutarate + L-Tyrosine <-> 3-(4-Hydroxyphenyl)pyruvate + L-Glutamate  (cytosol)
   Genes: WP_066078227.1 or WP_066081870.1

17. Chorismate mutase, EC 5.4.99.5
   Chorismate -> Prephenate  (cytosol)
   Genes: WP_066082012.1

18. Prephenate dehydrogenase, EC 1.3.1.12
   NAD+ + Prephenate -> 3-(4-Hydroxyphenyl)pyruvate + CO2 + NADH  (cytosol)
   Genes: WP_066080601.1 or WP_066082012.1

19. Prephenate dehydratase, EC 4.2.1.91
   H+ + Prephenate -> CO2 + H2O + Phenylpyruvate  (cytosol)
   Genes: WP_066081762.1

Subsystem: Tyrosine, Tryptophan, and Phenylalanine Metabolism